Multi-process regulation > calcium-dependent signalling > SnRK2-interacting calcium sensor activities > SRC1-clade calcium sensor
Lonicera japonica, MapMan bin assignment (PLAZA 5.0)

Identifier: 27.7.3.3
Parent bin: Multi-process regulation > calcium-dependent signalling > SnRK2-interacting calcium sensor activities

Genes assigned to this bin (6):
Lj1C786T4 Lj1C786T5 Lj7P562T18 Lj9P619T33 Lj1C786T3 Lj1P785T44
